Glycolysis in Campylobacter armoricus

Class: Carbohydrate degradation. Proteins placed by automatic annotation (unreviewed entries).

Sub-pathway: D-glyceraldehyde 3-phosphate and glycerone phosphate from D-glucose
Step 2 of 4: glucose-6-phosphate isomerase (EC 5.3.1.9). Genes: pgi (CARM_0223, A0A7L5I3L9)
  alpha-D-glucose 6-phosphate = beta-D-fructose 6-phosphate [RHEA:11816]
Step 4 of 4: fructose-bisphosphate aldolase (EC 4.1.2.13). Genes: fbaA (CARM_0934, A0A7L5IPG0)
  beta-D-fructose 1,6-bisphosphate = D-glyceraldehyde 3-phosphate + dihydroxyacetone phosphate [RHEA:14729]

Sub-pathway: D-glyceraldehyde 3-phosphate from glycerone phosphate
Step 1 of 1: triose-phosphate isomerase (EC 5.3.1.1). Genes: tpiA (CARM_0396, A0A7L5INF2)
  D-glyceraldehyde 3-phosphate = dihydroxyacetone phosphate [RHEA:18585]

Sub-pathway: pyruvate from D-glyceraldehyde 3-phosphate
Step 2 of 5: phosphoglycerate kinase (EC 2.7.2.3). Genes: pgk (CARM_0397, A0A7L5I4S0)
  (2R)-3-phosphoglycerate + ATP = (2R)-3-phospho-glyceroyl phosphate + ADP [RHEA:14801]
Step 3 of 5: phosphoglycerate mutase (2,3-diphosphoglycerate-dependent) (EC 5.4.2.11); phosphoglycerate mutase (2,3-diphosphoglycerate-independent) (EC 5.4.2.12). Genes: pgm (CARM_0244, A0A7L5HZ82)
  (2R)-2-phosphoglycerate = (2R)-3-phosphoglycerate [RHEA:15901]
Step 4 of 5: phosphopyruvate hydratase (EC 4.2.1.11). Genes: eno (CARM_0118, A0A7L5HII5)
  (2R)-2-phosphoglycerate = phosphoenolpyruvate + H2O [RHEA:10164]
Step 5 of 5: pyruvate kinase (EC 2.7.1.40). Genes: pykF (CARM_0477, A0A7L5HME2)
  pyruvate + ATP = phosphoenolpyruvate + ADP + H(+) [RHEA:18157]
